Formaldehyde assimilation via RuMP pathway in Methylovulum psychrotolerans

Class: One-carbon metabolism. Proteins placed by automatic annotation (unreviewed entries).

Sub-pathway: D-fructose 6-phosphate from D-ribulose 5-phosphate and formaldehyde
Step 1 of 2: 3-hexulose-6-phosphate synthase (EC 4.1.2.43). Genes: hxlA (AADEFJLK_01258, A0A1Z4BTU0), AADEFJLK_04302 (A0A2S5CGS3)
  D-ribulose 5-phosphate + formaldehyde = D-arabino-hex-3-ulose 6-phosphate [RHEA:25201]
